Nucleotide excision repair - Psychrobacter raelei
KEGG pathway prae03420
Organism: Psychrobacter raelei (Prokaryotes > Bacteria > other Gammaproteobacteria > Psychrobacter)
Derived from the reference map by orthology, which does not show that the pathway is active here.
Only part of this genome's gene assignments is listed here.
Class: Genetic Information Processing > Replication and repair

[Genes]
  ligA (MN210_03060): DNA ligase (NAD+) [K01972; EC 6.5.1.2]
  polA (MN210_14180): DNA polymerase I [K02335; EC 2.7.7.7]
  uvrA (MN210_13785): excinuclease ABC subunit A [K03701]
  uvrB (MN210_10270): excinuclease ABC subunit B [K03702]
  uvrC (MN210_01285): excinuclease ABC subunit C [K03703]
  mfd (MN210_10845): transcription-repair coupling factor (superfamily II helicase) [K03723; EC 5.6.2.4]
